One subsystem of EMBL GEMs Alkalispirochaeta americana ASpG1, a genome-scale metabolic model of Alkalispirochaeta americana ASpG1: 4 reactions and 3 genes.
The model file names no subsystems; reactions are grouped by the subsystem or pathway that their identifiers have in BiGG, VMH, KEGG or MetaCyc, so a group may be only a fragment of its pathway.

1. Adenylate kinase (d form)
   DAMP + DATP <-> 2 DADP  (cytosol)
   Genes: WP_076489722.1

2. Adenylate kinase
   CMP + CTP <-> 2 CDP  (cytosol)
   Genes: WP_076489722.1

3. Adenylate kinase
   CTP + DCMP <-> CDP + DCDP  (cytosol)
   Genes: WP_076489722.1

4. Sulfate adenylyltransferase, EC 2.7.7.4
   ATP + H+ + Sulfate -> Adenosine 5'-phosphosulfate + Diphosphate  (cytosol)
   Genes: WP_076488122.1 and WP_076488123.1

Genes: WP_076489722.1, WP_076488122.1, WP_076488123.1

Subsystem: Nucleotides